Citric Acid Cycle in Anoxybacillus tepidamans PS2
Subsystem of EMBL GEMs Anoxybacillus tepidamans PS2, a genome-scale metabolic model of Anoxybacillus tepidamans PS2. It holds 12 reactions and 16 genes.
The model file names no subsystems; reactions are grouped by the subsystem or pathway that their identifiers have in BiGG, VMH, KEGG or MetaCyc, so a group may be only a fragment of its pathway.

- Coenzyme A + S Succinyldihydrolipoamide → Succinyl-CoA + Dihydrolipoamide in the cytosol. Oxoglutarate dehydrogenase (dihydrolipoamide S-succinyltransferase) (EC 2.3.1.61), no gene assigned.
- ATP + Coenzyme A + Succinate ⇌ ADP + Phosphate + Succinyl-CoA in the cytosol. Succinyl-CoA synthetase (ADP-forming) (EC 6.2.1.5), encoded by WP_027408670.1 and WP_027408671.1.
- Fumarate + H2O ⇌ L-Malate in the cytosol. Fumarase (EC 4.2.1.2), encoded by WP_027410724.1.
- L-Malate + Nicotinamide adenine dinucleotide ⇌ H+ + Nicotinamide adenine dinucleotide - reduced + Oxaloacetate in the cytosol. Malate dehydrogenase (EC 1.1.1.37), encoded by WP_027410186.1 or WP_035098808.1.
- Acetyl-CoA + H2O + Oxaloacetate → Citrate + Coenzyme A + H+ in the cytosol. Citrate synthase (EC 2.3.3.3), encoded by WP_027410184.1.
- Citrate ⇌ Isocitrate in the cytosol. Aconitase (EC 4.2.1.3), encoded by WP_027408817.1.
- Isocitrate + Nicotinamide adenine dinucleotide phosphate ⇌ 2-Oxoglutarate + CO2 + Nicotinamide adenine dinucleotide phosphate - reduced in the cytosol. Isocitrate dehydrogenase (NADP) (EC 1.1.1.42), encoded by WP_027410185.1.
- 2-Oxoglutarate + Coenzyme A + Nicotinamide adenine dinucleotide → CO2 + Nicotinamide adenine dinucleotide - reduced + Succinyl-CoA in the cytosol. 2-Oxogluterate dehydrogenase (EC 2.3.1.61), encoded by WP_027408287.1 and WP_027409421.1 and WP_027409422.1.
- 2-Oxoglutarate + H+ → CO2 + Succinic semialdehyde in the cytosol. 2 oxoglutarate decarboxylase (EC 4.1.1.71), encoded by WP_027410480.1.
- L-Malate + Ubiquinone-8 → Oxaloacetate + Ubiquinol-8 in the cytosol. Malate dehydrogenase (ubiquinone 8 as acceptor), encoded by WP_051530075.1.
- L-Malate + Menaquinone 8 → Menaquinol 8 + Oxaloacetate in the cytosol. Malate dehydrogenase (menaquinone 8 as acceptor), encoded by WP_051530075.1.
- Flavin adenine dinucleotide reduced + Fumarate → Flavin adenine dinucleotide oxidized + Succinate in the cytosol. Succinate dehydrogenase (EC 1.3.5.1), encoded by WP_027409516.1 and WP_027409517.1 and WP_027409518.1.

Genes: WP_027408817.1, WP_027408287.1, WP_027409421.1, WP_027409422.1, WP_027410184.1, WP_027410724.1, WP_027410185.1, WP_027410186.1, WP_035098808.1, WP_051530075.1, WP_027410480.1, WP_027409516.1, WP_027409517.1, WP_027409518.1, WP_027408670.1, WP_027408671.1